MapMan bin: Amino acid metabolism > biosynthesis > glutamate family > glutamate-derived amino acids > proline > main pathway > pyrroline-5-carboxylate synthetase
Species: Galdieria sulphuraria
Database: MapMan bin assignment (Mercator4 X4, Ensembl Plants 39)
Identifier: 4.1.1.1.4.1.1
Parent bin: Amino acid metabolism > biosynthesis > glutamate family > glutamate-derived amino acids > proline > main pathway

Genes assigned to this bin (3):
- Gasu_55350 (glutamate 5-kinase)
- Gasu_37310 (glutamate 5-kinase)
- Gasu_21370 (glutamate-5-semialdehyde dehydrogenase)
